Organism: Xenopus tropicalis

Inferred computationally, by protein orthology, from the curated human pathway; names of forms and residue numbers follow that pathway's proteins.

Steps (the source gives no order):

(1) Oxytocin receptor bind oxytocin
Equation: OXTR [plasma membrane] + oxt [extracellular region] → OXTR:OXT(20-28) [plasma membrane]
Where:
  OXTR:OXT(20-28) = complex of OXTR, oxt
PMID: 4065330, 2991279, 1313946

(2) AVP(20-28) binds AVPR2
Equation: AVPR2 [plasma membrane] + oxt [extracellular region] → AVPR2:AVP(20-28) [plasma membrane]
Where:
  AVPR2:AVP(20-28) = complex of AVPR2, oxt
PMID: 4065330, 1534149, 2991279

(3) AVPR1A,B,2 bind atosiban
Equation: atosiban (2213) [extracellular region] + AVPR1A,B, 2 [plasma membrane] → AVPR1A,B,2:atosiban [plasma membrane]
Where:
  AVPR1A,B, 2 = any of AVPR1A, AVPR1B, AVPR2
  AVPR1A,B,2:atosiban = complex of atosiban (2213), AVPR1A,B, 2
PMID: 4061066, 7802081, 20463780, 30962532

(4) AVPR1A,B bind desmopressin
Equation: dDAVP (2182) [extracellular region] + AVPR1A,B [plasma membrane] → AVPR1A,1B:desmopressin [plasma membrane]
Where:
  AVPR1A,B = any of AVPR1A, AVPR1B
  AVPR1A,1B:desmopressin = complex of dDAVP (2182), AVPR1A,B
PMID: 9264324, 12446593

(5) AVP(20-28) binds AVPR1A,B
Equation: oxt [extracellular region] + AVPR1A,B [plasma membrane] → AVPR1A,B:AVP(20-28) [plasma membrane]
Where:
  AVPR1A,B:AVP(20-28) = complex of oxt, AVPR1A,B
PMID: 7929452, 4065330, 2991279, 8106369

(6) AVPR1A,2 bind AVPR antagonists
Equation: AVPR antagonists [extracellular region] + AVPR1A,2 [plasma membrane] → AVPR1A,2:AVPR antagonists [plasma membrane]
Where:
  AVPR antagonists = any of YM087, tolvaptan, mozavaptan, satavaptan, lixivaptan
  YM087 = conivaptan [Guide to Pharmacology:2203]
  tolvaptan = tolvaptan [Guide to Pharmacology:2226]
  mozavaptan = mozavaptan [Guide to Pharmacology:2197]
  satavaptan = satavaptan [Guide to Pharmacology:2199]
  lixivaptan = lixivaptan [Guide to Pharmacology:2238]
  AVPR1A,2 = any of AVPR1A, AVPR2
  AVPR1A,2:AVPR antagonists = complex of AVPR antagonists, AVPR1A,2
PMID: 9884074, 15327388, 17699341, 17105757, 16672911, 20973922, 9459574, 9651149, 30303493, 18508290, 24766294

(7) AVPR2 bind desmopressin
Equation: dDAVP (2182) [extracellular region] + AVPR2 [plasma membrane] → AVPR2:desmopressin [plasma membrane]
Where:
  AVPR2:desmopressin = complex of dDAVP (2182), AVPR2
PMID: 6401806, 2115785, 16333859

Members (7): 2182, 2213, avpr1a, avpr1b, avpr2, oxt, oxtr

Pathway: Vasopressin-like receptors
Reactome R-XTR-388479

Part of: Peptide ligand-binding receptors

PMID: 8719042, 8734452, 11274341